Fatty acid synthesis in Lachnospiraceae nov ERR2230083
Subsystem of AGORA2 Lachnospiraceae nov ERR2230083, a genome-scale metabolic model of Lachnospiraceae nov ERR2230083, version 2.01. It holds 88 reactions and 4 genes.
Reactions are grouped by the subsystem they have in other AGORA2 strains.

- ATP + CoA + tetradecanoate (n-C14:0) -> AMP + Diphosphate + Tetradecanoyl-CoA (n-C14:0CoA) in the cytoplasm. Fatty-Acid- Coenzyme A Ligase (Tetradecanoate) (EC 6.2.1.3), encoded by ERR2230083.contigs.RAST.CDS.3374.
- ATP + CoA + Hexadecanoate (n-C16:0) -> AMP + Palmitoyl-CoA (n-C16:0CoA) + Diphosphate in the cytoplasm. C160 Fatty Acid Activation (EC 6.2.1.3), encoded by ERR2230083.contigs.RAST.CDS.3374.
- ATP + CoA + Hexadecenoate (n-C16:1) <-> AMP + Hexadecenoyl-CoA (n-C16:1CoA) + Diphosphate in the cytoplasm. Fatty-Acid- Coenzyme A Ligase (Hexadecenoate), encoded by ERR2230083.contigs.RAST.CDS.3374.
- ATP + CoA + octadecanoate (n-C18:0) -> AMP + Diphosphate + Stearoyl-CoA (n-C18:0CoA) in the cytoplasm. C180 Fatty Acid Activation (EC 6.2.1.3), encoded by ERR2230083.contigs.RAST.CDS.3374.
- ATP + CoA + octadecenoate (n-C18:1) -> AMP + Octadecenoyl-CoA (n-C18:1CoA) + Diphosphate in the cytoplasm. C181 Fatty Acid Activation (EC 6.2.1.3), encoded by ERR2230083.contigs.RAST.CDS.3374.
- ATP + CoA + Fatty acid (Anteiso-C15:0) <-> fa4coa,Anteiso-C15:0 CoA Anteisopentadecanoyl-CoA + AMP + Diphosphate in the cytoplasm. fatty-acid--CoA ligase (ANTEISO15) (EC 6.2.1.3), encoded by ERR2230083.contigs.RAST.CDS.3374.
- ATP + CoA + Fatty acid (Anteiso-C17:0) <-> fa12coa,Anteiso-C17:0 CoA Anteisoheptadecanoyl-CoA + AMP + Diphosphate in the cytoplasm. fatty-acid--CoA ligase (ANTEISO17) (EC 6.2.1.3), encoded by ERR2230083.contigs.RAST.CDS.3374.
- ATP + CoA + Fatty acid (Iso-C14:0) <-> AMP + fa1coa,Iso-C14:0 CoA Isotetradecanoyl-CoA + Diphosphate in the cytoplasm. fatty-acid--CoA ligase (ISO14) (EC 6.2.1.3), encoded by ERR2230083.contigs.RAST.CDS.3374.
- ATP + CoA + Fatty acid (Iso-C15:0) <-> AMP + fa3coa,Iso-C15:0 CoA Isopentadecanoyl-CoA + Diphosphate in the cytoplasm. fatty-acid--CoA ligase (ISO15) (EC 6.2.1.3), encoded by ERR2230083.contigs.RAST.CDS.3374.
- ATP + CoA + Fatty acid (iso-C16:0) <-> AMP + fa6coa,Iso-C16:0 CoA Isohexadecanoyl-CoA + Diphosphate in the cytoplasm. fatty-acid--CoA ligase (ISO16) (EC 6.2.1.3), encoded by ERR2230083.contigs.RAST.CDS.3374.
- ATP + CoA + Fatty acid (Iso-C17:0) <-> AMP + fa11coa, Iso-C17:0 CoA Isoheptadecanoyl-CoA + Diphosphate in the cytoplasm. fatty-acid--CoA ligase (ISO17) (EC 6.2.1.3), encoded by ERR2230083.contigs.RAST.CDS.3374.
- 10-methyl-3-hydroxy-dodecanoyl-ACP -> 10-methyl-trans-dodec-2-enoyl-ACP + H2O in the cytoplasm. 10-methyl-3-hydroxy-dodecanoyl-ACP hydro-lyase (EC 4.2.1.59), no gene assigned.
- 10-methyl-trans-dodec-2-enoyl-ACP + H+ + NADPH -> 10-methyl-dodecanoyl-ACP + NADP+ in the cytoplasm. 10mtddec2eACP[c][e]:nad[c]P+ oxidoreductase (A-specific) (EC 1.3.1.10), no gene assigned.
- 10-methyl-dodecanoyl-ACP + H+ + Malonyl-[acyl-carrier protein] -> 12-methyl-3-oxo-tetra-decanoyl-ACP + acyl carrier protein + CO2 in the cytoplasm. 10-methyl-dodecanoyl-ACPmalonyl-[acyl-carrier-protein] C-acyltransferase (decarboxylating) (EC 2.3.1.41), encoded by ERR2230083.contigs.RAST.CDS.2832 and ERR2230083.contigs.RAST.CDS.2837.
- 12-methyl-3-oxo-tetra-decanoyl-ACP + H+ + NADPH <-> 12-methyl-3-hydroxy-tetra-decanoyl-ACP + NADP+ in the cytoplasm. 12-methyl-3-oxo-tetra-decanoyl-ACPNADP+ oxidoreductase (EC 1.1.1.100), encoded by ERR2230083.contigs.RAST.CDS.2836.
- 12-methyl-3-hydroxy-tetra-decanoyl-ACP -> 12-methyl-trans-tetra-dec-2-enoyl-ACP + H2O in the cytoplasm. 12-methyl-3-hydroxy-tetra-decanoyl-ACP hydro-lyase (EC 4.2.1.59), no gene assigned.
- 12-methyl-trans-tetra-dec-2-enoyl-ACP + H+ + NADH -> 12-methyl-tetra-decanoyl-ACP + NAD+ in the cytoplasm. 12-methyl-trans-tetra-dec-2-enoyl-ACPNAD+ oxidoreductase (A-specific) (EC 1.3.1.9), no gene assigned.
- 12-methyl-tetra-decanoyl-ACP + H+ + Malonyl-[acyl-carrier protein] -> 14-methyl-3-oxo-hexa-decanoyl-ACP + acyl carrier protein + CO2 in the cytoplasm. 12-methyl-tetra-decanoyl-ACPmalonyl-[acyl-carrier-protein] C-acyltransferase (decarboxylating) (EC 2.3.1.41), encoded by ERR2230083.contigs.RAST.CDS.2832 and ERR2230083.contigs.RAST.CDS.2837.
- 14-methyl-3-oxo-hexa-decanoyl-ACP + H+ + NADPH <-> 14-methyl-3-hydroxy-hexa-decanoyl-ACP + NADP+ in the cytoplasm. 14-methyl-3-oxo-hexa-decanoyl-ACPNADP+ oxidoreductase (EC 1.1.1.100), encoded by ERR2230083.contigs.RAST.CDS.2836.
- 14-methyl-3-hydroxy-hexa-decanoyl-ACP -> 14-methyl-trans-hexa-dec-2-enoyl-ACP + H2O in the cytoplasm. 14-methyl-3-hydroxy-hexa-decanoyl-ACP hydro-lyase (EC 4.2.1.59), no gene assigned.
- 14-methyl-trans-hexa-dec-2-enoyl-ACP + H+ + NADH -> 14-methyl-hexa-decanoyl-ACP + NAD+ in the cytoplasm. 14-methyl-trans-hexa-dec-2-enoyl-ACPNAD+ oxidoreductase (A-specific) (EC 1.3.1.9), no gene assigned.
- acyl carrier protein + CO2 + H2O + Myristoyl-ACP (n-C14:0ACP) + 2 NADP+ -> Dodecanoyl-ACP (n-C12:0ACP) + 3 H+ + Malonyl-[acyl-carrier protein] + 2 NADPH in the cytoplasm. Fatty-acyl-ACP synthase (n-C14:0ACP), reversed, no gene assigned.
- Dodecanoyl-ACP (n-C12:0ACP) + H+ + Malonyl-[acyl-carrier protein] -> 3-Oxotetradecanoyl-[acyl-carrier protein] + acyl carrier protein + CO2 in the cytoplasm. 3-oxoacyl-[acyl-carrier-protein] synthase (n-C14:0) (EC 2.3.1.41), encoded by ERR2230083.contigs.RAST.CDS.2837 and ERR2230083.contigs.RAST.CDS.2832.
- 3-Oxotetradecanoyl-[acyl-carrier protein] + H+ + NADPH <-> (R)-3-Hydroxytetradecanoyl-[acyl-carrier protein] + NADP+ in the cytoplasm. 3-oxoacyl-[acyl-carrier-protein] reductase (n-C14:0) (EC 1.1.1.100), encoded by ERR2230083.contigs.RAST.CDS.2836.
- H+ + Malonyl-[acyl-carrier protein] + Octanoyl-ACP (n-C8:0ACP) -> 3-Oxodecanoyl-[acyl-carrier protein] + acyl carrier protein + CO2 in the cytoplasm. 3-oxoacyl-[acyl-carrier-protein] synthase (n-C10:0) (EC 2.3.1.41), encoded by ERR2230083.contigs.RAST.CDS.2832 and ERR2230083.contigs.RAST.CDS.2837.
- 3-Oxodecanoyl-[acyl-carrier protein] + H+ + NADPH <-> (R)-3-Hydroxydecanoyl-[acyl-carrier protein] + NADP+ in the cytoplasm. 3-oxoacyl-[acyl-carrier-protein] reductase (n-C10:0) (EC 1.1.1.100), encoded by ERR2230083.contigs.RAST.CDS.2836.
- 10-methyl-undecanoyl-ACP + H+ + Malonyl-[acyl-carrier protein] -> 12-methyl-3-oxo-tridecanoyl-ACP + acyl carrier protein + CO2 in the cytoplasm. 10-methyl-undecanoyl-ACPmalonyl-[acyl-carrier-protein] C-acyltransferase (decarboxylating) (EC 2.3.1.41), encoded by ERR2230083.contigs.RAST.CDS.2832 and ERR2230083.contigs.RAST.CDS.2837.
- 12-methyl-3-oxo-tridecanoyl-ACP + H+ + NADPH <-> 12-methyl-3-hydroxy-tridecanoyl-ACP + NADP+ in the cytoplasm. 12-methyl-3-oxo-tridecanoyl-ACPNADP+ oxidoreductase (EC 1.1.1.100), encoded by ERR2230083.contigs.RAST.CDS.2836.
- 11-methyl-dodecanoyl-ACP + H+ + Malonyl-[acyl-carrier protein] -> 13-methyl-3-oxo-tetra-decanoyl-ACP + acyl carrier protein + CO2 in the cytoplasm. 11-methyl-dodecanoyl-ACPmalonyl-[acyl-carrier-protein] C-acyltransferase (decarboxylating) (EC 2.3.1.41), encoded by ERR2230083.contigs.RAST.CDS.2832 and ERR2230083.contigs.RAST.CDS.2837.
- 13-methyl-3-oxo-tetra-decanoyl-ACP + H+ + NADPH <-> 13-methyl-3-hydroxy-tetra-decanoyl-ACP + NADP+ in the cytoplasm. 13-methyl-3-oxo-tetra-decanoyl-ACPNADP+ oxidoreductase (EC 1.1.1.100), encoded by ERR2230083.contigs.RAST.CDS.2836.
- 13-methyl-3-hydroxy-tetra-decanoyl-ACP -> 13-methyl-trans-tetra-dec-2-enoyl-ACP + H2O in the cytoplasm. 13-methyl-3-hydroxy-tetra-decanoyl-ACP hydro-lyase (EC 4.2.1.59), no gene assigned.
- 13-methyl-trans-tetra-dec-2-enoyl-ACP + H+ + NADH -> 13-methyl-tetra-decanoyl-ACP + NAD+ in the cytoplasm. 13-methyl-trans-tetra-dec-2-enoyl-ACPNAD+ oxidoreductase (A-specific) (EC 1.3.1.9), no gene assigned.
- 13-methyl-tetra-decanoyl-ACP + H+ + Malonyl-[acyl-carrier protein] -> 15-methyl-3-oxo-hexa-decanoyl-ACP + acyl carrier protein + CO2 in the cytoplasm. 13-methyl-tetra-decanoyl-ACPmalonyl-[acyl-carrier-protein] C-acyltransferase (decarboxylating) (EC 2.3.1.41), encoded by ERR2230083.contigs.RAST.CDS.2837 and ERR2230083.contigs.RAST.CDS.2832.
- 15-methyl-3-oxo-hexa-decanoyl-ACP + H+ + NADPH <-> 15-methyl-3-hydroxy-hexa-decanoyl-ACP + NADP+ in the cytoplasm. 15-methyl-3-oxo-hexa-decanoyl-ACPNADP+ oxidoreductase (EC 1.1.1.100), encoded by ERR2230083.contigs.RAST.CDS.2836.
- 15-methyl-3-hydroxy-hexa-decanoyl-ACP -> 15-methyl-trans-hexa-dec-2-enoyl-ACP + H2O in the cytoplasm. 15-methyl-3-hydroxy-hexa-decanoyl-ACP hydro-lyase (EC 4.2.1.59), no gene assigned.
- 15-methyl-trans-hexa-dec-2-enoyl-ACP + H+ + NADPH -> 15-methyl-hexa-decanoyl-ACP + NADP+ in the cytoplasm. 15mtpalm2eACP[c][e]:nad[c]P+ oxidoreductase (A-specific) (EC 1.3.1.10), no gene assigned.
- Decanoyl-ACP (n-C10:0ACP) + H+ + Malonyl-[acyl-carrier protein] -> 3-Oxododecanoyl-[acyl-carrier protein] + acyl carrier protein + CO2 in the cytoplasm. 3-oxoacyl-[acyl-carrier-protein] synthase (n-C12:0) (EC 2.3.1.41), encoded by ERR2230083.contigs.RAST.CDS.2832 and ERR2230083.contigs.RAST.CDS.2837.
- 3-Oxododecanoyl-[acyl-carrier protein] + H+ + NADPH <-> (R)-3-Hydroxydodecanoyl-[acyl-carrier protein] + NADP+ in the cytoplasm. 3-oxoacyl-[acyl-carrier-protein] reductase (n-C12:0) (EC 1.1.1.100), encoded by ERR2230083.contigs.RAST.CDS.2836.
- 12-methyl-tridecanoyl-ACP + H+ + Malonyl-[acyl-carrier protein] -> 14-methyl-3-oxo-pentadecanoyl-ACP + acyl carrier protein + CO2 in the cytoplasm. 12-methyl-tridecanoyl-ACPmalonyl-[acyl-carrier-protein] C-acyltransferase (decarboxylating) (EC 2.3.1.41), encoded by ERR2230083.contigs.RAST.CDS.2837 and ERR2230083.contigs.RAST.CDS.2832.
- 14-methyl-3-oxo-pentadecanoyl-ACP + H+ + NADPH <-> 14-methyl-3-hydroxy-pentadecanoyl-ACP + NADP+ in the cytoplasm. 14-methyl-3-oxo-pentadecanoyl-ACPNADP+ oxidoreductase (EC 1.1.1.100), encoded by ERR2230083.contigs.RAST.CDS.2836.
- H+ + Malonyl-[acyl-carrier protein] + Myristoyl-ACP (n-C14:0ACP) -> 3-Oxohexadecanoyl-[acyl-carrier protein] + acyl carrier protein + CO2 in the cytoplasm. 3-oxoacyl-[acyl-carrier-protein] synthase (n-C16:0) (EC 2.3.1.41), encoded by ERR2230083.contigs.RAST.CDS.2832 and ERR2230083.contigs.RAST.CDS.2837.
- 3-Oxohexadecanoyl-[acyl-carrier protein] + H+ + NADPH <-> R-3-hydroxypalmitoyl-[acyl-carrier protein] + NADP+ in the cytoplasm. 3-oxoacyl-[acyl-carrier-protein] reductase (n-C16:0) (EC 1.1.1.100), encoded by ERR2230083.contigs.RAST.CDS.2836.
- H+ + Malonyl-[acyl-carrier protein] + Palmitoyl-ACP (n-C16:0ACP) -> 3-Oxooctadecanoyl-[acyl-carrier protein] + acyl carrier protein + CO2 in the cytoplasm. 3-oxoacyl-[acyl-carrier-protein] synthase (n-C18:0) (EC 2.3.1.41), encoded by ERR2230083.contigs.RAST.CDS.2832 and ERR2230083.contigs.RAST.CDS.2837.
- 3-Oxooctadecanoyl-[acyl-carrier protein] + H+ + NADPH <-> (R)-3-Hydroxyoctadecanoyl-[acyl-carrier protein] + NADP+ in the cytoplasm. 3-oxoacyl-[acyl-carrier-protein] reductase (n-C18:0) (EC 1.1.1.100), encoded by ERR2230083.contigs.RAST.CDS.2836.
- 2-methylpropionyl-ACP,isobutyryl-ACP + H+ + Malonyl-[acyl-carrier protein] -> 4-methyl-3-oxo-pentanoyl-ACP + acyl carrier protein + CO2 in the cytoplasm. 2-methylpropionyl-ACPmalonyl-[acyl-carrier-protein] C-acyltransferase (decarboxylating) (EC 2.3.1.41), encoded by ERR2230083.contigs.RAST.CDS.2832 and ERR2230083.contigs.RAST.CDS.2837.
- 4-methyl-3-oxo-pentanoyl-ACP + H+ + NADPH <-> 4-methyl-3-hydroxy-pentanoyl-ACP + NADP+ in the cytoplasm. 4-methyl-3-oxo-pentanoyl-ACPNADP+ oxidoreductase (EC 1.1.1.100), encoded by ERR2230083.contigs.RAST.CDS.2836.
- 3-methylbutanoyl-ACP,isovaleryl-ACP + H+ + Malonyl-[acyl-carrier protein] -> 5-methyl-3-oxo-hexanoyl-ACP + acyl carrier protein + CO2 in the cytoplasm. 3-methylbutanoyl-ACPmalonyl-[acyl-carrier-protein] C-acyltransferase (decarboxylating) (EC 2.3.1.41), encoded by ERR2230083.contigs.RAST.CDS.2832 and ERR2230083.contigs.RAST.CDS.2837.
- 5-methyl-3-oxo-hexanoyl-ACP + H+ + NADPH <-> 5-methyl-3-hydroxy-hexanoyl-ACP + NADP+ in the cytoplasm. 5-methyl-3-oxo-hexanoyl-ACPNADP+ oxidoreductase (EC 1.1.1.100), encoded by ERR2230083.contigs.RAST.CDS.2836.
- 5-methyl-3-hydroxy-hexanoyl-ACP -> 5-methyl-trans-hex-2-enoyl-ACP + H2O in the cytoplasm. 5-methyl-3-hydroxy-hexanoyl-ACP hydro-lyase (EC 4.2.1.59), no gene assigned.
- 5-methyl-trans-hex-2-enoyl-ACP + H+ + NADPH -> 5-methyl-hexanoyl-ACP + NADP+ in the cytoplasm. 5mthex2eACP[c][e]:nad[c]P+ oxidoreductase (A-specific) (EC 1.3.1.10), no gene assigned.
- 5-methyl-hexanoyl-ACP + H+ + Malonyl-[acyl-carrier protein] -> 7-methyl-3-oxo-octanoyl-ACP + acyl carrier protein + CO2 in the cytoplasm. 5-methyl-hexanoyl-ACPmalonyl-[acyl-carrier-protein] C-acyltransferase (decarboxylating) (EC 2.3.1.41), encoded by ERR2230083.contigs.RAST.CDS.2837 and ERR2230083.contigs.RAST.CDS.2832.
- 7-methyl-3-oxo-octanoyl-ACP + H+ + NADPH <-> 7-methyl-3-hydroxy-octanoyl-ACP + NADP+ in the cytoplasm. 7-methyl-3-oxo-octanoyl-ACPNADP+ oxidoreductase (EC 1.1.1.100), encoded by ERR2230083.contigs.RAST.CDS.2836.
- 7-methyl-3-hydroxy-octanoyl-ACP -> 7-methyl-trans-oct-2-enoyl-ACP + H2O in the cytoplasm. 7-methyl-3-hydroxy-octanoyl-ACP hydro-lyase (EC 4.2.1.59), no gene assigned.
- 7-methyl-trans-oct-2-enoyl-ACP + H+ + NADPH -> 7-methyl-octanoyl-ACP + NADP+ in the cytoplasm. 7mtoct2eACP[c][e]:nad[c]P+ oxidoreductase (A-specific) (EC 1.3.1.10), no gene assigned.
- 7-methyl-octanoyl-ACP + H+ + Malonyl-[acyl-carrier protein] -> 9-methyl-3-oxo-decanoyl-ACP + acyl carrier protein + CO2 in the cytoplasm. 7-methyl-octanoyl-ACPmalonyl-[acyl-carrier-protein] C-acyltransferase (decarboxylating) (EC 2.3.1.41), encoded by ERR2230083.contigs.RAST.CDS.2832 and ERR2230083.contigs.RAST.CDS.2837.
- 9-methyl-3-oxo-decanoyl-ACP + H+ + NADPH <-> 9-methyl-3-hydroxy-decanoyl-ACP + NADP+ in the cytoplasm. 9-methyl-3-oxo-decanoyl-ACPNADP+ oxidoreductase (EC 1.1.1.100), encoded by ERR2230083.contigs.RAST.CDS.2836.
- 9-methyl-3-hydroxy-decanoyl-ACP -> 9-methyl-trans-dec-2-enoyl-ACP + H2O in the cytoplasm. 9-methyl-3-hydroxy-decanoyl-ACP hydro-lyase (EC 4.2.1.59), no gene assigned.
- 9-methyl-trans-dec-2-enoyl-ACP + H+ + NADH -> 9-methyl-decanoyl-ACP + NAD+ in the cytoplasm. 9-methyl-trans-dec-2-enoyl-ACPNAD+ oxidoreductase (A-specific) (EC 1.3.1.9), no gene assigned.
- 9-methyl-decanoyl-ACP + H+ + Malonyl-[acyl-carrier protein] -> 11-methyl-3-oxo-dodecanoyl-ACP + acyl carrier protein + CO2 in the cytoplasm. 9-methyl-decanoyl-ACPmalonyl-[acyl-carrier-protein] C-acyltransferase (decarboxylating) (EC 2.3.1.41), encoded by ERR2230083.contigs.RAST.CDS.2832 and ERR2230083.contigs.RAST.CDS.2837.
- 11-methyl-3-oxo-dodecanoyl-ACP + H+ + NADPH <-> 11-methyl-3-hydroxy-dodecanoyl-ACP + NADP+ in the cytoplasm. 11-methyl-3-oxo-dodecanoyl-ACPNADP+ oxidoreductase (EC 1.1.1.100), encoded by ERR2230083.contigs.RAST.CDS.2836.
- 11-methyl-3-hydroxy-dodecanoyl-ACP -> 11-methyl-trans-dodec-2-enoyl-ACP + H2O in the cytoplasm. 11-methyl-3-hydroxy-dodecanoyl-ACP hydro-lyase (EC 4.2.1.59), no gene assigned.
- 11-methyl-trans-dodec-2-enoyl-ACP + H+ + NADPH -> 11-methyl-dodecanoyl-ACP + NADP+ in the cytoplasm. 11mtddec2eACP[c][e]:nad[c]P+ oxidoreductase (A-specific) (EC 1.3.1.10), no gene assigned.
- 2-methylbutanoyl-ACP,2-methylbutyryl-ACP + H+ + Malonyl-[acyl-carrier protein] -> 4-methyl-3-oxo-hexanoyl-ACP + acyl carrier protein + CO2 in the cytoplasm. 4-methyl-3-oxo-hexanoyl-ACPmalonyl-[acyl-carrier-protein] C-acyltransferase (decarboxylating) (EC 2.3.1.41), encoded by ERR2230083.contigs.RAST.CDS.2837 and ERR2230083.contigs.RAST.CDS.2832.
- 4-methyl-3-oxo-hexanoyl-ACP + H+ + NADPH <-> 4-methyl-3-hydroxy-hexanoyl-ACP + NADP+ in the cytoplasm. 4-methyl-3-oxo-hexanoyl-ACPNADP+ oxidoreductase (EC 1.1.1.100), encoded by ERR2230083.contigs.RAST.CDS.2836.
- 4-methyl-3-hydroxy-hexanoyl-ACP -> 4-methyl-trans-hex-2-enoyl-ACP + H2O in the cytoplasm. 4-methyl-3-hydroxy-hexanoyl-ACP hydro-lyase (EC 4.2.1.59), no gene assigned.
- 4-methyl-trans-hex-2-enoyl-ACP + H+ + NADPH -> 4-methyl-hexanoyl-ACP + NADP+ in the cytoplasm. 4mthex2eACP[c][e]:nad[c]P+ oxidoreductase (A-specific) (EC 1.3.1.10), no gene assigned.
- 4-methyl-hexanoyl-ACP + H+ + Malonyl-[acyl-carrier protein] -> 6-methyl-3-oxo-octanoyl-ACP + acyl carrier protein + CO2 in the cytoplasm. 4-methyl-hexanoyl-ACPmalonyl-[acyl-carrier-protein] C-acyltransferase (decarboxylating) (EC 2.3.1.41), encoded by ERR2230083.contigs.RAST.CDS.2837 and ERR2230083.contigs.RAST.CDS.2832.
- 6-methyl-3-oxo-octanoyl-ACP + H+ + NADPH <-> 6-methyl-3-hydroxy-octanoyl-ACP + NADP+ in the cytoplasm. 6-methyl-3-oxo-octanoyl-ACPNADP+ oxidoreductase (EC 1.1.1.100), encoded by ERR2230083.contigs.RAST.CDS.2836.
- 6-methyl-3-hydroxy-octanoyl-ACP -> 6-methyl-trans-oct-2-enoyl-ACP + H2O in the cytoplasm. 6-methyl-3-hydroxy-octanoyl-ACP hydro-lyase (EC 4.2.1.59), no gene assigned.
- 6-methyl-trans-oct-2-enoyl-ACP + H+ + NADPH -> 6-methyl-octanoyl-ACP + NADP+ in the cytoplasm. 6mtoct2eACP[c][e]:nad[c]P+ oxidoreductase (A-specific) (EC 1.3.1.10), no gene assigned.
- 6-methyl-octanoyl-ACP + H+ + Malonyl-[acyl-carrier protein] -> 8-methyl-3-oxo-decanoyl-ACP + acyl carrier protein + CO2 in the cytoplasm. 6-methyl-octanoyl-ACPmalonyl-[acyl-carrier-protein] C-acyltransferase (decarboxylating) (EC 2.3.1.41), encoded by ERR2230083.contigs.RAST.CDS.2832 and ERR2230083.contigs.RAST.CDS.2837.
- 8-methyl-3-oxo-decanoyl-ACP + H+ + NADPH <-> 8-methyl-3-hydroxy-decanoyl-ACP + NADP+ in the cytoplasm. 8-methyl-3-oxo-decanoyl-ACPNADP+ oxidoreductase (EC 1.1.1.100), encoded by ERR2230083.contigs.RAST.CDS.2836.
- 8-methyl-3-hydroxy-decanoyl-ACP -> 8-methyl-trans-dec-2-enoyl-ACP + H2O in the cytoplasm. 8-methyl-3-hydroxy-decanoyl-ACP hydro-lyase (EC 4.2.1.59), no gene assigned.
- 8-methyl-trans-dec-2-enoyl-ACP + H+ + NADH -> 8-methyl-decanoyl-ACP + NAD+ in the cytoplasm. 8-methyl-trans-dec-2-enoyl-ACPNAD+ oxidoreductase (A-specific) (EC 1.3.1.9), no gene assigned.
- 8-methyl-decanoyl-ACP + H+ + Malonyl-[acyl-carrier protein] -> 10-methyl-3-oxo-dodecanoyl-ACP + acyl carrier protein + CO2 in the cytoplasm. 8-methyl-decanoyl-ACPmalonyl-[acyl-carrier-protein] C-acyltransferase (decarboxylating) (EC 2.3.1.41), encoded by ERR2230083.contigs.RAST.CDS.2837 and ERR2230083.contigs.RAST.CDS.2832.
- 10-methyl-3-oxo-dodecanoyl-ACP + H+ + NADPH <-> 10-methyl-3-hydroxy-dodecanoyl-ACP + NADP+ in the cytoplasm. 10-methyl-3-oxo-dodecanoyl-ACPNADP+ oxidoreductase (EC 1.1.1.100), encoded by ERR2230083.contigs.RAST.CDS.2836.
- 4-methyl-pentanoyl-ACP + H+ + Malonyl-[acyl-carrier protein] -> 6-methyl-3-oxo-heptanoyl-ACP + acyl carrier protein + CO2 in the cytoplasm. 4-methyl-pentanoyl-ACPmalonyl-[acyl-carrier-protein] C-acyltransferase (decarboxylating) (EC 2.3.1.41), encoded by ERR2230083.contigs.RAST.CDS.2837 and ERR2230083.contigs.RAST.CDS.2832.
- 6-methyl-3-oxo-heptanoyl-ACP + H+ + NADPH <-> 6-methyl-3-hydroxy-heptanoyl-ACP + NADP+ in the cytoplasm. 6-methyl-3-oxo-heptanoyl-ACPNADP+ oxidoreductase (EC 1.1.1.100), encoded by ERR2230083.contigs.RAST.CDS.2836.
- Butyryl-ACP (n-C4:0ACP) + H+ + Malonyl-[acyl-carrier protein] -> 3-Oxohexanoyl-[acyl-carrier protein] + acyl carrier protein + CO2 in the cytoplasm. 3-oxoacyl-[acyl-carrier-protein] synthase (n-C6:0) (EC 2.3.1.41), encoded by ERR2230083.contigs.RAST.CDS.2837 and ERR2230083.contigs.RAST.CDS.2832.
- 3-Oxohexanoyl-[acyl-carrier protein] + H+ + NADPH <-> (R)-3-Hydroxyhexanoyl-[acyl-carrier protein] + NADP+ in the cytoplasm. 3-oxoacyl-[acyl-carrier-protein] reductase (n-C6:0) (EC 1.1.1.100), encoded by ERR2230083.contigs.RAST.CDS.2836.
- 6-methyl-heptanoyl-ACP + H+ + Malonyl-[acyl-carrier protein] -> 8-methyl-3-oxo-nonanoyl-ACP + acyl carrier protein + CO2 in the cytoplasm. 6-methyl-heptanoyl-ACPmalonyl-[acyl-carrier-protein] C-acyltransferase (decarboxylating) (EC 2.3.1.41), encoded by ERR2230083.contigs.RAST.CDS.2832 and ERR2230083.contigs.RAST.CDS.2837.
- 8-methyl-3-oxo-nonanoyl-ACP + H+ + NADPH <-> 8-methyl-3-hydroxy-nonanoyl-ACP + NADP+ in the cytoplasm. 8-methyl-3-oxo-nonanoyl-ACPNADP+ oxidoreductase (EC 1.1.1.100), encoded by ERR2230083.contigs.RAST.CDS.2836.
- H+ + Hexanoyl-ACP (n-C6:0ACP) + Malonyl-[acyl-carrier protein] -> 3-Oxooctanoyl-[acyl-carrier protein] + acyl carrier protein + CO2 in the cytoplasm. 3-oxoacyl-[acyl-carrier-protein] synthase (n-C8:0) (EC 2.3.1.41), encoded by ERR2230083.contigs.RAST.CDS.2832 and ERR2230083.contigs.RAST.CDS.2837.
- 3-Oxooctanoyl-[acyl-carrier protein] + H+ + NADPH <-> (R)-3-Hydroxyoctanoyl-[acyl-carrier protein] + NADP+ in the cytoplasm. 3-oxoacyl-[acyl-carrier-protein] reductase (n-C8:0) (EC 1.1.1.100), encoded by ERR2230083.contigs.RAST.CDS.2836.
- 8-methyl-nonanoyl-ACP + H+ + Malonyl-[acyl-carrier protein] -> 10-methyl-3-oxo-undecanoyl-ACP + acyl carrier protein + CO2 in the cytoplasm. 8-methyl-nonanoyl-ACPmalonyl-[acyl-carrier-protein] C-acyltransferase (decarboxylating) (EC 2.3.1.41), encoded by ERR2230083.contigs.RAST.CDS.2832 and ERR2230083.contigs.RAST.CDS.2837.
- 10-methyl-3-oxo-undecanoyl-ACP + H+ + NADPH <-> 10-methyl-3-hydroxy-undecanoyl-ACP + NADP+ in the cytoplasm. 10-methyl-3-oxo-undecanoyl-ACPNADP+ oxidoreductase (EC 1.1.1.100), encoded by ERR2230083.contigs.RAST.CDS.2836.
- Acetyl-ACP + H+ + Malonyl-[acyl-carrier protein] -> acyl carrier protein + Acetoacetyl-ACP + CO2 in the cytoplasm. beta-ketoacyl-ACP synthase (EC 2.3.1.41), encoded by ERR2230083.contigs.RAST.CDS.2837 and ERR2230083.contigs.RAST.CDS.2832.
- Acetoacetyl-ACP + H+ + NADPH <-> (3R)-3-Hydroxyacyl-[acyl-carrier protein] + NADP+ in the cytoplasm. 3-oxoacyl-[acyl-carrier-protein] reductase (n-C4:0) (EC 1.1.1.100), encoded by ERR2230083.contigs.RAST.CDS.2836.